EMBL GEMs Herbaspirillum rhizosphaerae UMS 37: Phosphate and sulfur
Organism: Herbaspirillum rhizosphaerae UMS 37
7 reactions and 1 gene.
The model file names no subsystems; reactions are grouped by the subsystem or pathway that their identifiers have in BiGG, VMH, KEGG or MetaCyc, so a group may be only a fragment of its pathway.

- O2 + Ethanesulfonate + Flavin mononucleotide reduced → Acetaldehyde + FMN + H+ + H2O + Sulfite in the cytosol. FMN dependent monooxygenase  ethanesulfonate, encoded by WP_050477708.1.
- Methanesulfonate + O2 + Flavin mononucleotide reduced → Formaldehyde + FMN + H+ + H2O + Sulfite in the cytosol. FmnRD dependent monooxygenase  methanesulfonate, encoded by WP_050477708.1.
- O2 + Butanesulfonate + Flavin mononucleotide reduced → Butanal + FMN + H+ + H2O + Sulfite in the cytosol. FMN dependent monooxygenase  butanesulfonate, encoded by WP_050477708.1.
- O2 + Flavin mononucleotide reduced + Hexanesulfonate → FMN + H+ + H2O + Sulfite + Hexanal in the cytosol. FMN dependent monooxygenase  hexanesulfonate, encoded by WP_050477708.1.
- O2 + Taurine + Flavin mononucleotide reduced → FMN + H+ + H2O + Sulfite + Aminoacetaldehyde in the cytosol. FMN dependent monooxygenase  taurine, encoded by WP_050477708.1.
- O2 + Flavin mononucleotide reduced + Sulfoacetate → FMN + Glyoxylate + H+ + H2O + Sulfite in the cytosol. FMN dependent monooxygenase  sulfoacetate, encoded by WP_050477708.1.
- O2 + Flavin mononucleotide reduced + Isethionate → FMN + Glycolaldehyde + H+ + H2O + Sulfite in the cytosol. FMN dependent monooxygenase  isethionate, encoded by WP_050477708.1.